# RNA processing > RNA modification > tRNA methylation > tRNA uridine-methyltransferase (TRM2)

Organism: Cucumis sativus L.
Source: MapMan bin assignment (PLAZA 5.0)

Genes assigned to this bin (2):
- CsaV3_7G034980
- CsaV3_6G013880

Identifier: 16.5.7.7
Parent bin: RNA processing > RNA modification > tRNA methylation
